RNA processing > organelle machinery > RNA modification > C-to-U RNA editing > RNA editing factor (OZ)
Zea mays, MapMan bin assignment (PLAZA 5.0)

Identifier: 16.11.3.3.3
Parent bin: RNA processing > organelle machinery > RNA modification > C-to-U RNA editing

Genes assigned to this bin (5):
LOC100381589, LOC100273872, LOC100276543, LOC100382576, LOC103651081
